# Lipid metabolism > lipid degradation > phospholipase activities > phospholipase D activities

Organism: Malus domestica
Source: MapMan bin assignment (PLAZA 5.0)

Lipid metabolism > lipid degradation > phospholipase activities > phospholipase D activities > phospholipase D (PLD-alpha) (4):
MD00G1090900, MD02G1030700, MD15G1125000, MD17G1209200

Lipid metabolism > lipid degradation > phospholipase activities > phospholipase D activities > phospholipase D (PLD-beta/gamma) (2):
- MD04G1069600
- MD07G1124600

Lipid metabolism > lipid degradation > phospholipase activities > phospholipase D activities > phospholipase D (PLD-delta) (4):
MD02G1123100 MD08G1237200 MD15G1006400 MD15G1237100

Lipid metabolism > lipid degradation > phospholipase activities > phospholipase D activities > phospholipase D (PLD-epsilon) (2):
- MD17G1175200
- MD09G1194700

Lipid metabolism > lipid degradation > phospholipase activities > phospholipase D activities > phospholipase D (PLD-zeta) (4):
- MD04G1197500
- MD12G1210300
- MD13G1162600
- MD16G1162400

Identifier: 5.7.2.4
Parent bin: Lipid metabolism > lipid degradation > phospholipase activities
Child terms with annotated genes: Lipid metabolism > lipid degradation > phospholipase activities > phospholipase D activities > phospholipase D (PLD-alpha) (4); Lipid metabolism > lipid degradation > phospholipase activities > phospholipase D activities > phospholipase D (PLD-beta/gamma) (2); Lipid metabolism > lipid degradation > phospholipase activities > phospholipase D activities > phospholipase D (PLD-delta) (4); Lipid metabolism > lipid degradation > phospholipase activities > phospholipase D activities > phospholipase D (PLD-epsilon) (2); Lipid metabolism > lipid degradation > phospholipase activities > phospholipase D activities > phospholipase D (PLD-zeta) (4)
